Prephenate biosynthesis in Nicoletella semolina

Class: Metabolic intermediate biosynthesis. Proteins placed by automatic annotation (unreviewed entries).

Sub-pathway: prephenate from chorismate
Step 1 of 1: chorismate mutase (EC 5.4.99.5); prephenate dehydratase (EC 4.2.1.51). Genes: EV693_101201 (A0A4R2NCY8)
  chorismate = prephenate [RHEA:13897]
  prephenate + H(+) = 3-phenylpyruvate + CO2 + H2O [RHEA:21648]

Not placed at a step:
Other members. Genes: EV693_11411 (A0A4R2N5F9)
